# 67638 targets

Organism: Selaginella moellendorffii
Source: PlantRegMap
Method: promoter scan with the factor's binding motif, no further support

Genes with the motif in their promoter (423):
102556, 102595, 102683, 102797, 102826, 102871, 103272, 103411, 104774, 104804, 104853, 105011, 108969, 109778, 109791, 110014, 110441, 110537, 110698, 111224, 111238, 111338, 111389, 111390, 111484,
111492, 111662, 111765, 111978, 11198, 112759, 114259, 114392, 117185, 118613, 118740, 119186, 121309, 121384, 122408, 122484, 123361, 123499, 123971, 124154, 124314, 125444, 125582, 125729, 125797,
126849, 126967, 127584, 127931, 127936, 128017, 128027, 128066, 12954, 130246, 130749, 131643, 132132, 134229, 134269, 134942, 135749, 138671, 139516, 139698, 142045, 142327, 142359, 142656, 143651,
144094, 144212, 146060, 146971, 147101, 148262, 149567, 150370, 154179, 155063, 163663, 164431, 16449, 165509, 165735, 166034, 16621, 166630, 168397, 169883, 170005, 171380, 17154, 17181, 17495,
175386, 17587, 177501, 178562, 179365, 18196, 183082, 18328, 185086, 18527, 185779, 18694, 19271, 19283, 19754, 22075, 228612, 22978, 229930, 230014, 230161, 231223, 231250, 231415, 231523,
232165, 233432, 235299, 23739, 25765, 26669, 270346, 271457, 271739, 27199, 271998, 27559, 27643, 27666, 27935, 29219, 29243, 2945, 30228, 30433, 33888, 35436, 37555, 39033, 402093,
402727, 402887, 403299, 403472, 403598, 403644, 403756, 403873, 404437, 404740, 404874, 404996, 405079, 405094, 405158, 405532, 405536, 405537, 405550, 405815, 405923, 405957, 406127, 406682, 406739,
407038, 407337, 407647, 407650, 407850, 407856, 407900, 408718, 408868, 409003, 409288, 409459, 409559, 409615, 409636, 410478, 410568, 410699, 410761, 410819, 410877, 410878, 410939, 411158, 411159,
411224, 411634, 412226, 412290, 412433, 412975, 413060, 413265, 413416, 413552, 413648, 413683, 413865, 413886, 414162, 414166, 414778, 414779, 414920, 415092, 415304, 415434, 415650, 415651, 416255,
416257, 416387, 416845, 416905, 417419, 417795, 417799, 418242, 418491, 418500, 418611, 418923, 418928, 418971, 419039, 419062, 419389, 419423, 419994, 420115, 420513, 420662, 420695, 420928, 420978,
421270, 421490, 421701, 421721, 422466, 422480, 422567, 423093, 423115, 423324, 423866, 424112, 424299, 424749, 425104, 425226, 425367, 425409, 425551, 425614, 425835, 426394, 426398, 426466, 426500,
426604, 426709, 426732, 427171, 427423, 427525, 427689, 428016, 428333, 428498, 428790, 428809, 429299, 429442, 429502, 429765, 430361, 430371, 430582, 430777, 430931, 430940, 43109, 431396, 431527,
431528, 432219, 432253, 432686, 437656, 4380, 438020, 438124, 438663, 438664, 438744, 438766, 439849, 439923, 440669, 441127, 441538, 441723, 442380, 442586, 442657, 442750, 442859, 443169, 443347,
443351, 444190, 444587, 445783, 446090, 44690, 448021, 47473, 49812, 54208, 55105, 56793, 58069, 59805, 61490, 62850, 67310, 67673, 67823, 68206, 69780, 71144, 71303, 71495, 7250,
73754, 73919, 74408, 7445, 74719, 74856, 75145, 75689, 76115, 7665, 78058, 78255, 78366, 79275, 79434, 79648, 79811, 80102, 80181, 8028, 80672, 81478, 81581, 81755, 81911,
82857, 83355, 83446, 83463, 83859, 83906, 84682, 84729, 85091, 85254, 85374, 85537, 85736, 85838, 85878, 86187, 86234, 86291, 86779, 87880, 89039, 89582, 90177, 90224, 90700,
91491, 92276, 92506, 92723, 92825, 92951, 93286, 94437, 95943, 96308, 96367, 96499, 96903, 97205, 97269, 97473, 97707, 97996, 98591, 99143, 99342, 99567, 99869
